A KEGG organism pathway
Organism: Catenulispora acidiphila (Prokaryotes > Bacteria > Actinomycetota > Catenulispora)
The steps and any description are KEGG's general ones. This genome's genes are matched to them by orthology.

Reaction sequence 1:
1. Pantothenate => D-4'-Phosphopantothenate. ATP + Pantothenate <=> ADP + D-4'-Phosphopantothenate (R03018, EC 2.7.1.33). Catalysed by type I pantothenate kinase: Caci_0982; type III pantothenate kinase: Caci_8379.
2. D-4'-Phosphopantothenate => (R)-4'-Phosphopantothenoyl-L-cysteine. CTP + D-4'-Phosphopantothenate + L-Cysteine <=> CMP + Diphosphate + (R)-4'-Phosphopantothenoyl-L-cysteine (R04231, EC 6.3.2.5). Catalysed by phosphopantothenoylcysteine decarboxylase / phosphopantothenate---cysteine ligase: Caci_5343.
3. (R)-4'-Phosphopantothenoyl-L-cysteine => Pantetheine 4'-phosphate. (R)-4'-Phosphopantothenoyl-L-cysteine <=> Pantetheine 4'-phosphate + CO2 (R03269, EC 4.1.1.36). Catalysed by phosphopantothenoylcysteine decarboxylase / phosphopantothenate---cysteine ligase: Caci_5343.
4. Pantetheine 4'-phosphate <=> Dephospho-CoA. ATP + Pantetheine 4'-phosphate <=> Diphosphate + Dephospho-CoA (R03035, EC 2.7.7.3). Catalysed by pantetheine-phosphate adenylyltransferase: Caci_8023.
5. Dephospho-CoA => CoA. ATP + Dephospho-CoA <=> ADP + CoA (R00130, EC 2.7.1.24). Catalysed by dephospho-CoA kinase: Caci_5666.

Reaction sequence 2 (genes listed for only part of it):
1. L-Valine <=> 3-Methyl-2-oxobutanoic acid. L-Valine + 2-Oxoglutarate <=> 3-Methyl-2-oxobutanoic acid + L-Glutamate (R01214, EC 2.6.1.42). Catalysed by branched-chain amino acid aminotransferase: Caci_7786.
2. 3-Methyl-2-oxobutanoic acid => 2-Dehydropantoate. 5,10-Methylenetetrahydrofolate + 3-Methyl-2-oxobutanoic acid + H2O <=> Tetrahydrofolate + 2-Dehydropantoate (R01226, EC 2.1.2.11). Catalysed by 3-methyl-2-oxobutanoate hydroxymethyltransferase: Caci_1694.
3. 2-Dehydropantoate <=> (R)-Pantoate. Reaction R02472. No gene is listed for this step.
4. New starting compound: L-Aspartate => beta-Alanine. L-Aspartate <=> beta-Alanine + CO2 (R00489, EC 4.1.1.11). Catalysed by aspartate 1-decarboxylase: Caci_8382.
5. (R)-Pantoate + beta-Alanine => Pantothenate. ATP + (R)-Pantoate + beta-Alanine <=> AMP + Diphosphate + Pantothenate (R02473, EC 6.3.2.1). Catalysed by pantoate--beta-alanine ligase: Caci_8383.

Further reactions:
- 3-Aminopropanal => beta-Alanine. 3-Aminopropanal + NAD+ + H2O <=> beta-Alanine + NADH + H+ (R00904, EC 1.2.1.3). Catalysed by aldehyde dehydrogenase (NAD+): Caci_0798, Caci_2132, Caci_7300.
- CoA + Apo-[acyl-carrier protein] => Acyl-carrier protein + Adenosine 3',5'-bisphosphate. CoA + Apo-[acyl-carrier protein] <=> Adenosine 3',5'-bisphosphate + Acyl-carrier protein (R01625, EC 2.7.8.7). Catalysed by holo-[acyl-carrier protein] synthase: Caci_0984.
- Acyl-carrier protein => Pantetheine 4'-phosphate + Apo-[acyl-carrier protein]. Acyl-carrier protein + H2O <=> Pantetheine 4'-phosphate + Apo-[acyl-carrier protein] (R01623, EC 3.1.4.14). Catalysed by [acyl-carrier-protein] phosphodiesterase: Caci_3411.
- Pyruvate => (S)-2-Acetolactate. (S)-2-Acetolactate + CO2 <=> 2 Pyruvate (R00226, EC 2.2.1.6). Catalysed by acetolactate synthase I/II/III large subunit: Caci_3916, Caci_7782; acetolactate synthase I/III small subunit: Caci_7781.
- (S)-2-Acetolactate => (R)-2,3-Dihydroxy-3-methylbutanoate. (R)-2,3-Dihydroxy-3-methylbutanoate + NADP+ <=> (S)-2-Acetolactate + NADPH + H+ (R04439, EC 1.1.1.86). Catalysed by ketol-acid reductoisomerase: Caci_7780.
- (R)-2,3-Dihydroxy-3-methylbutanoate => 3-Methyl-2-oxobutanoic acid. (R)-2,3-Dihydroxy-3-methylbutanoate <=> 3-Methyl-2-oxobutanoic acid + H2O (R04441, EC 4.2.1.9). Catalysed by dihydroxy-acid dehydratase: Caci_1268.
- 3-Ureidopropionate => beta-Alanine. 3-Ureidopropionate + H2O <=> beta-Alanine + CO2 + Ammonia (R00905, EC 3.5.1.6). Catalysed by beta-ureidopropionase / N-carbamoyl-L-amino-acid hydrolase: Caci_0252.
- Pantetheine => Pantetheine 4'-phosphate. ATP + Pantetheine <=> ADP + Pantetheine 4'-phosphate (R02971, EC 2.7.1.33). Catalysed by type I pantothenate kinase: Caci_0982; type III pantothenate kinase: Caci_8379.
- N-((R)-Pantothenoyl)-L-cysteine => (R)-4'-Phosphopantothenoyl-L-cysteine. ATP + N-((R)-Pantothenoyl)-L-cysteine <=> ADP + (R)-4'-Phosphopantothenoyl-L-cysteine (R04391, EC 2.7.1.33). Catalysed by type I pantothenate kinase: Caci_0982; type III pantothenate kinase: Caci_8379.

The pathway described above: Pantothenate and CoA biosynthesis - Catenulispora acidiphila
KEGG pathway cai00770
Class: Metabolism > Metabolism of cofactors and vitamins

Modules complete in this genome:
- Valine/isoleucine biosynthesis, pyruvate => valine / 2-oxobutanoate => isoleucine (M00019)
- Pantothenate biosynthesis, valine/L-aspartate => pantothenate (M00119)
- Coenzyme A biosynthesis, pantothenate => CoA (M00120)
